Organism: Gossypium hirsutum
Source: MapMan bin assignment (PLAZA 5.0)

Genes assigned to this bin (6):
Gohir.A12G058000, Gohir.D12G057800, Gohir.A12G033550, Gohir.D04G170300, Gohir.A04G125400, Gohir.D12G039100

MapMan bin: Cellular respiration > tricarboxylic acid cycle > isocitrate dehydrogenase heterodimer > regulatory component
Identifier: 2.3.3.2
Parent bin: Cellular respiration > tricarboxylic acid cycle > isocitrate dehydrogenase heterodimer
